Chloroalkane and chloroalkene degradation - Yersinia mollaretii
KEGG pathway ymo00625
Organism: Yersinia mollaretii (Prokaryotes > Bacteria > Enterobacteria > Yersinia)
Projected from a reference pathway through KEGG orthologs, so not all of it need apply to this organism.
Class: Metabolism > Xenobiotics biodegradation and metabolism

## Reactions
- trans-3-Chloro-2-propene-1-ol => trans-3-Chloroallyl aldehyde. trans-3-Chloro-2-propene-1-ol + NAD+ <=> trans-3-Chloroallyl aldehyde + NADH + H+ (R05233, EC 1.1.1.1). Catalysed by S-(hydroxymethyl)glutathione dehydrogenase / alcohol dehydrogenase: HRD69_12730; acetaldehyde dehydrogenase / alcohol dehydrogenase: adhE (HRD69_15045).
- cis-3-Chloro-2-propene-1-ol => cis-3-Chloroallyl aldehyde. cis-3-Chloro-2-propene-1-ol + NAD+ <=> cis-3-Chloroallyl aldehyde + NADH + H+ (R05234, EC 1.1.1.1). Catalysed by S-(hydroxymethyl)glutathione dehydrogenase / alcohol dehydrogenase: HRD69_12730; acetaldehyde dehydrogenase / alcohol dehydrogenase: adhE.
